Organism: Vigna unguiculata

Inferred computationally, by protein orthology, from the curated rice pathway; names of forms and residue numbers follow that pathway's proteins.

Steps in order:

(1) 2-dehydro-3-deoxyphosphoheptonate aldolase
Reaction: D-erythrose-4-phosphate + H2O + PEP -> 3-deoxy-D-arabino-heptulosonate-7-phosphate + Pi
Location: plastid stroma
Catalysed by: 3-deoxy-7-phosphoheptulonate synthase, 3-deoxy-7-phosphoheptulonate synthase activity (EC 2.5.1.54)
Where:
  PEP = phosphonatoenolpyruvate
  3-deoxy-D-arabino-heptulosonate-7-phosphate = 7-phospho-2-dehydro-3-deoxy-D-arabino-heptonic acid
  3-deoxy-7-phosphoheptulonate synthase = any of Homologues of phospho-2-dehydro-3-deoxyheptonate aldolase (LOC_OS03G27230.1), Vigun06g222200.v1.2
  Homologues of phospho-2-dehydro-3-deoxyheptonate aldolase (LOC_OS03G27230.1) = any of Vigun09g177800.v1.2, Vigun08g102900.v1.2
Leads to: step 2

(2) 3-dehydroquinate synthase
Reaction: 3-deoxy-D-arabino-heptulosonate-7-phosphate -> 3DHQ + Pi
Location: plastid stroma
Catalysed by: Vigun02g120700.v1.2, 3-dehydroquinate synthase activity (EC 4.2.3.4)
Where:
  3DHQ = 3-dehydroquinate
Leads to: step 3

(3) 3-dehydroquinate dehydratase
Reaction: 3DHQ -> 3-dehydro-shikimate + H2O
Location: plastid stroma
Catalysed by: Homologues of bifunctional 3-dehydroquinate dehydratase/shikimate dehydrogenase,chloroplast precursor (LOC_OS01G27750.1), 3-dehydroquinate dehydratase activity (EC 4.2.1.10)
Where:
  3-dehydro-shikimate = 3-dehydroshikimic acid
  Homologues of bifunctional 3-dehydroquinate dehydratase/shikimate dehydrogenase,chloroplast precursor (LOC_OS01G27750.1) = any of Vigun07g151000.v1.2, Vigun03g110200.v1.2, Vigun02g040800.v1.2
Leads to: step 4

(4) Shikimate 5-dehydrogenase
Reaction: 3-dehydro-shikimate + NADPH -> SKM + NADP+
Location: plastid stroma
Catalysed by: Homologues of bifunctional 3-dehydroquinate dehydratase/shikimate dehydrogenase,chloroplast precursor (LOC_OS01G27750.1), shikimate 3-dehydrogenase (NADP+) activity (EC 1.1.1.25)
Where:
  SKM = shikimic acid
Leads to: step 5

(5) shikimate-kinase
Reaction: SKM + ATP -> SKMP + ADP
Location: plastid stroma
Catalysed by: Shikimate kinase, shikimate kinase activity (EC 2.7.1.71)
Where:
  SKMP = 3-phosphoshikimic acid
  Shikimate kinase = any of Homologues of shikimate kinase (LOC_OS04G54800.1), Homologues of expressed protein//shikimate kinase (LOC_OS02G46220.1), Vigun04g113200.v1.2, Vigun02g094300.v1.2
  Homologues of shikimate kinase (LOC_OS04G54800.1) = any of Vigun03g070500.v1.2, Vigun09g129000.v1.2
  Homologues of expressed protein//shikimate kinase (LOC_OS02G46220.1) = any of Vigun02g159700.v1.2, Vigun03g295800.v1.2
Leads to: step 6

(6) 3-phosphoshikimate 1-carboxyvinyltransferase
Reaction: SKMP + PEP -> 5-enolpyruvyl-shikimate-3-phosphate + Pi
Location: plastid stroma
Catalysed by: Vigun10g109800.v1.2, 3-phosphoshikimate 1-carboxyvinyltransferase activity (EC 2.5.1.19)
Where:
  5-enolpyruvyl-shikimate-3-phosphate = 5-O-(1-carboxyvinyl)-3-phosphoshikimic acid
Leads to: step 7

(7) Chorismate synthase
Reaction: 5-enolpyruvyl-shikimate-3-phosphate + Pi -> CRSM
Location: plastid stroma
Catalysed by: Vigun07g202400.v1.2, chorismate synthase activity (EC 4.2.3.5)
Where:
  CRSM = chorismic acid

Participating genes (15): Vigun02g040800.v1.2, Vigun02g094300.v1.2, Vigun02g120700.v1.2, Vigun02g159700.v1.2, Vigun03g070500.v1.2, Vigun03g110200.v1.2, Vigun03g295800.v1.2, Vigun04g113200.v1.2, Vigun06g222200.v1.2, Vigun07g151000.v1.2, Vigun07g202400.v1.2, Vigun08g102900.v1.2, Vigun09g129000.v1.2, Vigun09g177800.v1.2, Vigun10g109800.v1.2

Name of the pathway: Chorismate biosynthesis
Plant Reactome R-VUN-1119430; GO: chorismate biosynthetic process (GO:0009423)

Part of: Amino acid biosynthesis